# Integrated stress response (ISR) signaling pathway - Sphaerodactylus townsendi (Townsend's least gecko)
KEGG pathway stow04156
Organism: Sphaerodactylus townsendi (Townsend's least gecko) (Eukaryotes > Animals > Reptiles > Squamata)
Genes are placed on KEGG's reference pathway by orthology. The organism may not use every step.
Class: Cellular Processes > Cell growth and death

Genes
- EIF2S1 (125425996): translation initiation factor 2 subunit 1 [K03237]
- EIF2S2 (125432992): translation initiation factor 2 subunit 2 [K03238]
- EIF2B1 (125442590): translation initiation factor eIF-2B subunit alpha [K03239]
- EIF2B5 (125438530): translation initiation factor eIF-2B subunit epsilon [K03240]
- EIF2B3 (125433823): translation initiation factor eIF-2B subunit gamma [K03241]
- EIF2S3 (125431503): translation initiation factor 2 subunit 3 [K03242]
- EIF2B4 (125444302): translation initiation factor eIF-2B subunit delta [K03680]
- EIF2B2 (125426543): translation initiation factor eIF-2B subunit beta [K03754]
- HSPA9 (125434517): stress-70 protein, mitochondrial [K04043]
- HSPD1 (125425829): 60 kDa heat shock protein, mitochondrial [K04077; EC 5.6.1.7]
- HSP90AB1 (125425582): heat shock protein HSP 90-beta [K04079]
- 125426750: heat shock protein HSP 90-alpha [K04079]
- 125426751: heat shock protein HSP 90-alpha-like [K04079]
- ATF4 (125434792): cyclic AMP-dependent transcription factor ATF-4 [K04374]
- DDIT3 (125429441): DNA damage-inducible transcript 3 [K04452]
- 125441986: tumor necrosis factor receptor superfamily member 10B-like [K04722]
- PPP1CA (125425980): serine/threonine-protein phosphatase PP1-alpha catalytic subunit [K06269; EC 3.1.3.16]
- PPP1CB (125441803): serine/threonine-protein phosphatase PP1-beta catalytic subunit isoform X1 [K06269; EC 3.1.3.16]
- PPP1CC (125442686): serine/threonine-protein phosphatase PP1-gamma catalytic subunit [K06269; EC 3.1.3.16]
- MTOR (125445584): LOW QUALITY PROTEIN: serine/threonine-protein kinase mTOR [K07203; EC 2.7.11.1]
- RPTOR (125428401): regulatory-associated protein of mTOR isoform X1 [K07204]
- CHAC1 (125425796): glutathione-specific gamma-glutamylcyclotransferase 1 [K07232; EC 4.3.2.7]
- CHAC2 (125445619): glutathione-specific gamma-glutamylcyclotransferase 2 [K07232; EC 4.3.2.7]
- MLST8 (125432178): target of rapamycin complex subunit LST8 [K08266]
- DDIT4 (125438339): DNA-damage-inducible transcript 4 [K08270]
- 125436734: gamma-aminobutyric acid receptor-associated protein-like 1 [K08341]
- GABARAP (125444570): gamma-aminobutyric acid receptor-associated protein [K08341]
- LONP1 (125432716): LOW QUALITY PROTEIN: lon protease homolog, mitochondrial [K08675; EC 3.4.21.53]
- EIF2AK3 (125440475): eukaryotic translation initiation factor 2-alpha kinase 3 isoform X1 [K08860; EC 2.7.11.1]
- ATF5 (125444933): activating transcription factor 5 [K09044]
- HSPA5 (125441970): endoplasmic reticulum chaperone BiP [K09490; EC 5.6.1.10]
- PMAIP1 (125436303): phorbol-12-myristate-13-acetate-induced protein 1 [K10131]
- TELO2 (125431839): telomere length regulation protein TEL2 homolog [K11137]
- AKT1S1 (125445341): proline-rich AKT1 substrate 1 [K16184]
- EIF2AK1 (125431101): eukaryotic translation initiation factor 2-alpha kinase 1 isoform X1 [K16194; EC 2.7.11.1]
- EIF2AK2 (125438909): interferon-induced, double-stranded RNA-activated protein kinase isoform X1 [K16195; EC 2.7.11.1]
- EIF2AK4 (125426095): eIF-2-alpha kinase GCN2 [K16196; EC 2.7.11.1]
- PPP1R15B (125433214): protein phosphatase 1 regulatory subunit 15B [K17558]
- PPP1R15A (125444279): protein phosphatase 1 regulatory subunit 15B [K17558]
- TRIB3 (125432425): tribbles homolog 3 [K19518]
- 125433414: DEP domain-containing mTOR-interacting protein [K20402]
- DEPTOR (125439514): DEP domain-containing mTOR-interacting protein [K20402]
- TTI1 (125433449): LOW QUALITY PROTEIN: TELO2-interacting protein 1 homolog [K20403]
- 125445088: fibroblast growth factor 21 [K22429]
- CHCHD2 (125445467): coiled-coil-helix-coiled-coil-helix domain-containing protein 2 [K22758]
- CHCHD10 (125443112): coiled-coil-helix-coiled-coil-helix domain-containing protein 10 [K22759]
- OMA1 (125433746): metalloendopeptidase OMA1, mitochondrial [K23010; EC 3.4.24.-]
